Tricarboxylic acid cycle in Micromonas pusilla CCMP1545

Class: Carbohydrate metabolism. Proteins placed by automatic annotation (unreviewed entries).

Sub-pathway: isocitrate from oxaloacetate
Step 2 of 2: aconitate hydratase (EC 4.2.1.3); 2-methylisocitrate dehydratase (EC 4.2.1.99). Genes: MICPUCDRAFT_31433 (C1MKF1)
  citrate = D-threo-isocitrate [RHEA:10336]
  (2S,3R)-3-hydroxybutane-1,2,3-tricarboxylate = 2-methyl-cis-aconitate + H2O [RHEA:17941]

Sub-pathway: succinate from succinyl-CoA (ligase route)
Step 1 of 1: succinate--CoA ligase (ADP-forming) (EC 6.2.1.5). Genes: MICPUCDRAFT_45127 (C1MGF7), MICPUCDRAFT_34011 (C1MUX7)
  succinate + ATP + CoA = succinyl-CoA + ADP + phosphate [RHEA:17661]

Sub-pathway: fumarate from succinate (eukaryal route)
Step 1 of 1: succinate dehydrogenase (EC 1.3.5.1). Genes: MICPUCDRAFT_48178 (C1N059), MICPUCDRAFT_30055 (C1N7J8)
  a quinone + succinate = fumarate + a quinol [RHEA:40523]

Not placed at a step:
Other members. Genes: MICPUCDRAFT_20691 (C1N0V9)
